Polypeptide chain elongation in Methylacidiphilum caldifontis

Class: Protein biosynthesis. Proteins placed by automatic annotation (unreviewed entries).

Other members. Genes: efp (A7Q10_07805, A0A4Y8PEQ7)
